Organism: Taibaiella chishuiensis. Proteins placed by automatic annotation (unreviewed entries).

Sub-pathway: protoheme from protoporphyrin-IX
Step 1 of 1: protoporphyrin ferrochelatase (EC 4.98.1.1); coproporphyrin ferrochelatase (EC 4.99.1.9). Genes: hemH (B0I18_11011, A0A2P8CXL5)
  heme b + 2 H(+) = protoporphyrin IX + Fe(2+) [RHEA:22584]
  Fe-coproporphyrin III + 2 H(+) = coproporphyrin III + Fe(2+) [RHEA:49572]

Pathway: protoheme biosynthesis (porphyrin-containing compound metabolism) in Taibaiella chishuiensis.
